Organism: Schrenkiella parvula
Source: MapMan bin assignment (PLAZA 5.0)

TKL kinase superfamily (525):
Sp1g06300, Sp1g09950, Sp1g39980, Sp6g00810, Sp3g16900, Sp6g41250, Sp7g18570, Sp7g22470, Sp7g30070, Sp6g20740, Sp6g10770, Sp2g15820, Sp1g38820, Sp1g17010, Sp4g18630, Sp5g27370, Sp5g29670, Sp4g03080, Sp1g41230, Sp3g26330, Sp2g07790, Sp5g22730, Sp4g21460, Sp2g21590, Sp5g20750,
Sp3g05570, Sp1g07250, Sp7g31130, Sp2g13390, Sp5g35120, Sp3g25130, Sp2g29470, Sp1g03540, Sp3g30400, Sp1g29360, Sp2g25430, Sp6g04380, Sp3g07120, Sp6g03270, Sp1g23130, Sp5g25680, Sp5g25640, Sp4g04340, Sp4g25090, Sp1g29610, Sp4g20080, Sp3g01200, Sp1g21800, Sp2g00520, Sp5g07020,
Sp5g32450, Sp2g29990, Sp4g08210, Sp6g04360, Sp5g04160, Sp6g03440, Sp3g22180, Sp3g34100, Sp6g27660, Sp6g32900, Sp7g19520, Sp6g07040, Sp2g19790, Sp6g38990, Sp6g37670, Sp7g16480, Sp3g00790, Sp4g27980, Sp7g29800, Sp5g03460, Sp4g24460, Sp7g28410, Sp4g24080, SpUn0002_0570, Sp3g29440,
Sp5g34870, Sp3g11890, Sp7g15830, Sp2g10930, Sp1g09300, Sp6g11130, Sp5g24900, Sp1g05570, Sp7g19530, Sp2g20090, Sp1g12760, Sp7g33540, Sp5g04870, Sp2g28800, Sp6g16550, Sp4g11410, Sp1g14395, Sp6g27580, Sp1g16150, Sp1g14400, Sp5g15930, Sp5g13010, Sp1g40260, Sp5g14810, Sp6g23140,
Sp4g27380, Sp2g10720, Sp6g04390, Sp1g37430, Sp2g24680, Sp3g12640, Sp4g03170, Sp5g28840, Sp7g26640, Sp3g27100, Sp2g03120, Sp1g22510, Sp5g11520, Sp4g13420, Sp2g14820, Sp5g10700, Sp4g12030, Sp7g21210, Sp6g30820, Sp2g18730, Sp5g21800, Sp4g21670, Sp6g29820, Sp5g33620, Sp7g28980,
Sp4g13250, Sp7g36460, Sp6g00410, Sp5g00270, Sp7g18630, Sp6g18530, Sp5g26860, Sp3g22450, Sp2g28630, Sp1g18850, Sp1g07370, Sp5g06140, Sp1g05430, Sp5g34020, Sp1g34070, Sp5g08570, Sp7g21010, Sp6g21920, Sp4g14230, Sp2g13900, Sp1g16340, Sp1g29520, Sp4g02450, Sp5g28040, Sp6g32470,
Sp3g31090, Sp3g18230, Sp5g25230, Sp4g21510, Sp7g21190, Sp7g30000, Sp5g20740, Sp1g30740, Sp6g32910, Sp6g18270, Sp7g21230, Sp5g29520, Sp3g02740, Sp3g08160, Sp2g24750, Sp6g04370, Sp4g15470, Sp1g35430, Sp7g21220, Sp6g13460, Sp3g00580, Sp2g13880, Sp7g25220, Sp6g40830, Sp6g23800,
Sp3g05550, Sp3g03960, Sp7g29100, Sp2g00460, Sp5g15920, Sp5g04080, Sp7g08290, Sp3g22430, Sp6g02540, Sp1g39620, Sp7g18860, Sp4g11740, Sp6g31590, Sp7g37000, Sp3g22530, Sp1g36620, Sp1g10060, Sp2g21740, Sp2g01180, Sp6g07570, Sp3g11230, Sp4g17860, Sp2g12670, Sp4g02700, Sp6g40820,
Sp4g25620, Sp2g19310, Sp2g28590, Sp6g28390, Sp3g07620, Sp1g09980, Sp1g14470, Sp7g02900, Sp2g17210, Sp7g03800, Sp6g05940, Sp2g17330, Sp2g03090, Sp1g28710, Sp7g21130, Sp6g41090, SpUn0021_0060, Sp5g06430, Sp7g12910, Sp6g18610, Sp7g36710, Sp3g06010, Sp5g25020, Sp3g01920, Sp6g33380,
Sp3g01030, Sp7g15860, Sp6g28990, Sp7g31990, Sp3g15580, Sp2g28690, Sp1g09940, Sp4g13490, Sp7g17660, Sp6g35930, Sp3g18530, Sp5g05450, Sp6g19960, Sp4g27640, Sp3g22330, Sp5g33980, Sp5g23790, Sp2g03910, Sp4g08760, Sp2g24770, Sp5g03880, Sp4g24160, Sp5g03480, Sp2g23300, Sp1g38580,
Sp3g29970, Sp2g19220, Sp1g11060, Sp2g01110, Sp3g15960, Sp2g24570, Sp7g32290, Sp4g11060, Sp3g03540, Sp6g20650, Sp1g06370, SpUn0020_0110, Sp2g02210, Sp5g34630, Sp3g17740, Sp4g21920, Sp5g22510, Sp4g23190, Sp6g17860, Sp7g21680, Sp2g27000, Sp1g09990, Sp6g35720, Sp2g02970, Sp7g23160,
Sp2g10700, Sp6g35260, Sp7g21235, Sp3g33550, Sp1g06190, Sp5g27270, Sp1g12360, Sp6g16380, Sp7g28970, Sp7g29050, Sp3g08120, Sp6g01890, Sp5g14960, Sp7g01540, Sp7g24490, Sp3g28580, Sp6g05930, Sp7g37310, Sp6g20710, Sp7g33370, Sp1g22830, Sp6g41130, Sp6g19300, Sp6g20640, SpUn0007_0040,
Sp6g04410, Sp3g05580, Sp4g22600, Sp5g30940, SpUn0027_0010, Sp6g15950, Sp2g26810, Sp7g07050, Sp2g03130, Sp7g32240, Sp5g15950, Sp7g00730, SpUn0049_0010, Sp6g07440, Sp4g00640, Sp4g29050, Sp7g34910, Sp6g18750, Sp6g35610, Sp5g15370, Sp2g02990, SpUn0001_0810, Sp4g03370, Sp2g06000, Sp4g03400,
Sp5g27820, Sp5g27620, Sp7g29120, Sp5g23460, Sp6g33140, Sp1g00870, Sp2g04090, Sp1g21360, Sp7g16120, Sp5g10540, Sp2g13250, Sp7g00360, Sp5g15940, Sp7g03550, Sp5g11930, Sp5g04210, Sp7g26620, Sp7g21260, Sp3g07180, Sp3g23230, Sp3g20470, Sp4g02300, Sp7g23410, Sp6g07970, Sp6g36110,
Sp2g26500, Sp7g10690, Sp4g25340, Sp7g01330, Sp1g09550, Sp7g25210, Sp5g21870, Sp1g27220, Sp3g13050, Sp7g20280, Sp3g19400, Sp6g00690, Sp7g33000, Sp6g12270, Sp3g24380, Sp1g25630, Sp2g08080, Sp2g19150, Sp5g31500, Sp3g18220, Sp2g09510, Sp7g33930, Sp5g06580, Sp6g00390, Sp4g03360,
Sp3g21460, Sp5g08970, Sp6g31750, Sp6g05950, Sp4g17320, Sp1g41790, Sp5g06930, Sp5g25100, Sp6g21890, Sp5g22710, Sp1g10050, Sp1g19120, Sp3g11570, Sp1g15830, Sp5g25530, Sp1g12740, Sp1g39090, Sp3g14220, Sp6g13780, Sp6g20230, Sp5g27540, Sp3g00220, Sp5g25240, Sp1g08050, Sp7g03500,
Sp3g30540, Sp2g25880, Sp1g20980, Sp5g25410, Sp5g01170, Sp4g18860, Sp6g17710, Sp5g08360, Sp2g09620, Sp4g28870, Sp5g15970, Sp1g00560, Sp4g24240, Sp4g05550, Sp4g04840, Sp7g26470, Sp6g25720, Sp6g40360, Sp4g19360, Sp1g06550, Sp3g17380, Sp6g21910, Sp5g31490, Sp6g03990, Sp2g18350,
Sp1g13890, Sp1g25640, Sp5g03720, Sp3g19650, Sp3g15590, Sp1g09740, Sp1g14910, Sp6g05970, Sp2g11880, Sp6g40450, Sp2g13600, Sp4g24770, SpUn0010_0210, Sp6g13990, Sp1g26470, Sp1g29440, Sp6g40150, Sp2g28340, Sp6g25480, Sp1g30850, Sp5g06380, Sp6g39580, Sp2g28810, Sp1g41780, Sp5g03310,
Sp2g02680, Sp2g01650, Sp2g29380, Sp7g06200, Sp7g26300, Sp5g34690, Sp1g36160, Sp4g14140, Sp4g02850, Sp1g22910, Sp1g38840, Sp6g24110, SpUn0130_0020, Sp3g07260, Sp7g02880, Sp4g06740, Sp6g15470, Sp2g29890, Sp2g23240, Sp5g21520, Sp7g05450, Sp5g21210, Sp2g16310, Sp7g21250, Sp2g03140,
Sp2g11400, Sp1g24710, Sp7g19020, Sp4g03820, Sp6g21880, Sp6g25820, Sp5g32110, Sp6g11830, Sp6g21370, Sp4g11750, Sp7g19500, Sp7g03770, Sp3g01840, Sp3g32360, SpUn0003_0280, Sp2g16730, Sp3g21670, Sp1g25620, Sp4g23230, Sp4g15920, Sp6g02320, Sp6g06040, Sp1g08630, Sp6g39780, Sp6g08910,
Sp6g19830, Sp7g06710, Sp5g30750, Sp6g41190, Sp6g28130, Sp7g30480, Sp7g04250, Sp1g00780, Sp1g15680, Sp3g32790, Sp2g23210, Sp7g21200, Sp1g35180, Sp5g15210, Sp1g18370, Sp7g19490, Sp2g10760, Sp7g07060, Sp1g40880, Sp7g20740, Sp2g24760, Sp5g06490, Sp4g06960, Sp7g15380, Sp3g32530

Kinase (1):
Sp7g17210

Kinase (1):
Sp1g08060

Bifunctional kinase and mRNA endoribonuclease (2):
Sp2g22960, Sp3g30880

Kinase (2):
Sp4g15230, Sp6g34790

Kinase (7):
Sp2g20220, Sp3g03640, Sp3g10430, Sp3g18880, Sp5g00250, Sp5g17110, SpUn0001_0700

Kinase (2):
Sp5g26570, Sp1g20350

Kinase (1):
Sp5g32890

Kinase (4):
Sp5g08470, Sp1g37070, Sp6g25640, Sp5g01390

Kinase (1):
Sp7g27250

Kinase (1):
Sp1g01960

STE kinase superfamily (46):
Sp6g20010, Sp3g19220, Sp2g00080, Sp3g06890, Sp3g16790, Sp7g27620, Sp5g13770, Sp3g04970, Sp6g17020, Sp5g34710, Sp4g14860, Sp5g28670, Sp7g24840, Sp1g03970, Sp7g12560, Sp3g11740, Sp1g07610, Sp5g10640, Sp1g05920, Sp5g24270, Sp1g39720, Sp2g00950, Sp3g20180, Sp1g38310, Sp3g27060,
Sp6g06760, Sp6g18360, Sp3g03720, Sp7g24080, Sp6g29320, Sp5g25510, Sp2g29600, Sp6g17450, Sp6g09370, Sp4g12600, Sp4g05470, SpUn0004_0010, Sp7g22060, Sp1g28580, Sp7g34810, Sp5g11870, Sp2g29810, Sp7g01490, Sp2g20250, Sp7g00140, Sp3g13430

Kinase (1):
Sp6g23590

Atypical kinase (2):
Sp5g10950, Sp4g03970

Atypical kinase (17):
Sp6g01550, Sp4g21520, Sp5g34670, Sp1g10020, Sp2g22500, SpUn0242_0010, SpUn0020_0130, Sp4g22390, Sp6g37630, Sp7g22800, Sp2g28020, Sp2g22640, Sp6g12410, Sp2g02920, Sp3g06640, Sp5g21020, Sp7g29250

Bifunctional cGMP-dependent kinase and phosphatase (1):
Sp3g33360

Tyrosine phosphatase (PTP) superfamily (9):
Sp6g27680 SpUn0020_0060 Sp5g29010 Sp5g16580 Sp3g01830 Sp6g04750 Sp5g26920 Sp4g15320 Sp1g03880

Serine/threonine phosphatase superfamily (114):
Sp1g02500, Sp1g05730, Sp1g05930, Sp1g06170, Sp1g07070, Sp1g07750, Sp1g09070, Sp1g11830, Sp1g11930, Sp1g14440, Sp1g15690, Sp1g15810, Sp1g16420, Sp1g19790, Sp1g21660, Sp1g22720, Sp1g29800, Sp1g33230, Sp1g34460, Sp1g35090, Sp1g37200, Sp1g37490, Sp1g38330, Sp2g00670, Sp2g04740,
Sp2g08270, Sp2g08920, Sp2g15040, Sp2g15230, Sp2g15240, Sp2g19730, Sp2g20015, Sp2g20020, Sp2g20960, Sp2g21030, Sp2g21700, Sp2g22020, Sp2g22510, Sp2g26930, Sp3g01780, Sp3g04450, Sp3g04530, Sp3g05660, Sp3g07780, Sp3g08230, Sp3g09640, Sp3g10760, Sp3g13460, Sp3g14880, Sp3g15310,
Sp3g15470, Sp3g18000, Sp3g19300, Sp3g19660, Sp3g33880, Sp4g04080, Sp4g05180, Sp4g10010, Sp4g11700, Sp4g12110, Sp4g12130, Sp4g12590, Sp4g16040, Sp4g17570, Sp4g22120, Sp4g22530, Sp4g24630, Sp4g24930, Sp4g28950, Sp4g29130, Sp5g00200, Sp5g00210, Sp5g01120, Sp5g04370, Sp5g07370,
Sp5g07490, Sp5g10770, Sp5g10850, Sp5g14910, Sp5g22830, Sp5g23470, Sp5g27830, Sp5g33340, Sp5g34700, Sp6g03110, Sp6g03470, Sp6g06200, Sp6g13980, Sp6g15320, Sp6g17190, Sp6g18770, Sp6g20770, Sp6g20830, Sp6g25750, Sp6g27090, Sp6g32590, Sp6g32710, Sp6g36100, Sp6g39260, Sp6g39820,
Sp6g40080, Sp6g40960, Sp7g05920, Sp7g13590, Sp7g24100, Sp7g24700, Sp7g26370, Sp7g29540, Sp7g29670, Sp7g30730, Sp7g31650, Sp7g37250, SpUn0001_0760, SpUn0021_0120

Aspartate phosphatase superfamily (25):
Sp4g17520, Sp6g16160, Sp6g08480, Sp6g19670, Sp4g18830, Sp4g15880, Sp6g31740, Sp3g17640, Sp2g10590, Sp1g25660, Sp5g18250, Sp1g41500, Sp1g30480, Sp4g18840, Sp7g16990, Sp4g22460, Sp6g11720, Sp6g40600, Sp1g25670, Sp5g06570, Sp2g11260, Sp1g30490, Sp2g18040, Sp7g19780, Sp7g05270

Dual-specifity phosphatase families (6):
Sp3g21290, Sp3g23330, Sp3g05060, Sp7g10870, Sp2g23510, Sp5g07190

CMGC kinase superfamily (86):
Sp1g00760, Sp1g02600, Sp1g06560, Sp1g08210, Sp1g08470, Sp1g16070, Sp1g16140, Sp1g16650, Sp1g18640, Sp1g29110, Sp1g39610, Sp1g40040, Sp2g05000, Sp2g05620, Sp2g05670, Sp2g09110, Sp2g10410, Sp2g11890, Sp2g12890, Sp2g15070, Sp2g20410, Sp2g21230, Sp2g26460, Sp2g26700, Sp2g28050,
Sp3g01040, Sp3g03880, Sp3g04700, Sp3g12950, Sp3g15870, Sp3g16160, Sp3g30890, Sp3g31600, Sp3g32320, Sp4g02090, Sp4g02100, Sp4g13470, Sp4g20960, Sp4g22470, Sp4g25010, Sp4g25860, Sp4g26760, Sp4g27820, Sp4g28130, Sp5g02220, Sp5g02950, Sp5g03350, Sp5g08220, Sp5g08770, Sp5g09290,
Sp5g12100, Sp5g13260, Sp5g13470, Sp5g15850, Sp5g21710, Sp5g22600, Sp5g23940, Sp5g26660, Sp5g28640, Sp5g28850, Sp5g28870, Sp5g29490, Sp5g31520, Sp5g31700, Sp6g00700, Sp6g00790, Sp6g06110, Sp6g07370, Sp6g13000, Sp6g22580, Sp6g25380, Sp6g29400, Sp6g33160, Sp6g41170, Sp7g02560,
Sp7g06110, Sp7g16500, Sp7g17420, Sp7g17810, Sp7g21030, Sp7g22720, Sp7g26920, Sp7g30430, Sp7g33280, Sp7g34110, SpUn0001_0040

CK kinase superfamily (18):
Sp7g26860, Sp1g02790, Sp7g24120, Sp7g12370, Sp6g18720, Sp7g26855, Sp3g32850, Sp3g11870, Sp5g27770, Sp3g21010, Sp4g05430, Sp6g39250, Sp2g08930, Sp7g26520, Sp6g26130, Sp3g02910, Sp1g03260, Sp2g08130

CAMK kinase superfamily (91):
Sp1g01140, Sp1g07310, Sp1g07630, Sp1g09660, Sp1g11180, Sp1g11280, Sp1g16870, Sp1g25160, Sp1g26110, Sp1g35210, Sp1g36450, Sp1g37540, Sp2g02620, Sp2g03650, Sp2g10730, Sp2g10740, Sp2g17770, Sp2g22410, Sp2g22900, Sp2g23610, Sp2g26740, Sp2g29780, Sp2g30480, Sp3g01020, Sp3g03380,
Sp3g08980, Sp3g15670, Sp3g17180, Sp3g18420, Sp3g20690, Sp3g30640, Sp4g02050, Sp4g04100, Sp4g08370, Sp4g10840, Sp4g12920, Sp4g13960, Sp4g16490, Sp4g18140, Sp4g20830, Sp4g21290, Sp4g23450, Sp4g24130, Sp4g28740, Sp5g05060, Sp5g05810, Sp5g10420, Sp5g11670, Sp5g11710, Sp5g12700,
Sp5g13450, Sp5g16060, Sp5g24920, Sp5g29860, Sp5g31150, Sp5g33410, Sp6g04200, Sp6g08040, Sp6g19330, Sp6g20050, Sp6g22120, Sp6g23320, Sp6g23340, Sp6g23350, Sp6g24960, Sp6g25050, Sp6g31120, Sp6g31460, Sp6g32560, Sp6g34270, Sp6g35800, Sp6g35810, Sp6g37950, Sp6g41060, Sp6g41070,
Sp7g01940, Sp7g02540, Sp7g12670, Sp7g12680, Sp7g14880, Sp7g17410, Sp7g20130, Sp7g21580, Sp7g22380, Sp7g28830, Sp7g31690, Sp7g33110, Sp7g33850, Sp7g35860, Sp7g37500, SpUn0281_0010

AGC kinase superfamily (38):
Sp1g02780, Sp1g14590, Sp1g26540, Sp1g33960, Sp1g35440, Sp1g37910, Sp1g40240, Sp2g03600, Sp2g12450, Sp2g16750, Sp2g25500, Sp3g07150, Sp3g07160, Sp3g08820, Sp3g10850, Sp3g12660, Sp3g15970, Sp3g18850, Sp3g20970, Sp3g22900, Sp3g32780, Sp3g33670, Sp4g08880, Sp4g16920, Sp4g18620,
Sp4g26920, Sp5g09450, Sp5g15740, Sp5g34330, Sp6g17760, Sp6g19820, Sp6g38240, Sp6g39110, Sp7g02050, Sp7g10060, Sp7g12420, Sp7g24570, Sp7g30830

Kinase (3):
Sp4g05720, Sp4g27520, Sp7g30600

Kinase (1):
Sp3g33890

Kinase (2):
Sp2g21620, Sp5g00290

MapMan bin: Protein modification > phosphorylation
Identifier: 18.4
Parent bin: Protein modification
Child terms with annotated genes: Protein modification > phosphorylation > TKL protein kinase superfamily (525); Protein modification > phosphorylation > protein kinase (CDC7) (1); Protein modification > phosphorylation > protein kinase (Haspin) (1); Protein modification > phosphorylation > bifunctional protein kinase and mRNA endoribonuclease (IRE) (2); Protein modification > phosphorylation > protein kinase (NAK) (2); Protein modification > phosphorylation > protein kinase (NEK) (7); Protein modification > phosphorylation > protein kinase (SCY1) (2); Protein modification > phosphorylation > protein kinase (TTK) (1); Protein modification > phosphorylation > protein kinase (ULK) (4); Protein modification > phosphorylation > protein kinase (VPS15) (1); Protein modification > phosphorylation > protein kinase (WEE) (1); Protein modification > phosphorylation > STE protein kinase superfamily (46); Protein modification > phosphorylation > protein kinase (TLK) (1); Protein modification > phosphorylation > atypical protein kinase (RIO) (2); Protein modification > phosphorylation > atypical protein kinase (ABC1) (17); Protein modification > phosphorylation > bifunctional cGMP-dependent protein kinase and phosphatase (PKG) (1); Protein modification > phosphorylation > protein tyrosine phosphatase (PTP) superfamily (9); Protein modification > phosphorylation > protein serine/threonine phosphatase superfamily (114); Protein modification > phosphorylation > protein aspartate phosphatase superfamily (25); Protein modification > phosphorylation > protein dual-specifity phosphatase families (6); Protein modification > phosphorylation > CMGC protein kinase superfamily (86); Protein modification > phosphorylation > CK protein kinase superfamily (18); Protein modification > phosphorylation > CAMK protein kinase superfamily (91); Protein modification > phosphorylation > AGC protein kinase superfamily (38); Protein modification > phosphorylation > protein kinase (Aurora) (3); Protein modification > phosphorylation > protein kinase (BUB) (1); Protein modification > phosphorylation > protein kinase (BUD32) (2)
